Organism: Pseudomonas helleri. Proteins placed by automatic annotation (unreviewed entries).

Sub-pathway: N-formimidoyl-L-glutamate from L-histidine
Step 1 of 3: histidine ammonia-lyase (EC 4.3.1.3). Genes: hutH (GHO30_11490, A0A7X1WRB1)
  L-histidine = trans-urocanate + NH4(+) [RHEA:21232]
Step 2 of 3: urocanate hydratase (EC 4.2.1.49). Genes: hutU (GHO30_27810, A0A6A7YE07), hutU (GHO30_11510, A0A7X1Y9P3)
  4-imidazolone-5-propanoate = trans-urocanate + H2O [RHEA:13101]
Step 3 of 3: imidazolonepropionase (EC 3.5.2.7). Genes: hutI (GHO30_22180, A0A7X1WWE3)
  4-imidazolone-5-propanoate + H2O = N-formimidoyl-L-glutamate [RHEA:23660]

Pathway: L-histidine degradation into L-glutamate (amino-acid degradation) in Pseudomonas helleri.
